Protein ubiquitination in Volvox carteri f. nagariensis

Class: Protein modification. Proteins placed by automatic annotation (unreviewed entries).

Member: acetyl-CoA carboxytransferase (EC 2.1.3.15). Genes: VOLCADRAFT_120546 (D8TNY0)
  N(6)-carboxybiotinyl-L-lysyl-[protein] + acetyl-CoA = N(6)-biotinyl-L-lysyl-[protein] + malonyl-CoA [RHEA:54728]
Other members. Genes: VOLCADRAFT_102616 (D8TH31), VOLCADRAFT_120169 (D8THF9), VOLCADRAFT_48981 (D8TI36), VOLCADRAFT_86629 (D8TJ65), VOLCADRAFT_116053 (D8TJM2), VOLCADRAFT_103177 (D8TJZ2), VOLCADRAFT_48979 (D8TKP2), VOLCADRAFT_79505 (D8TL95), VOLCADRAFT_87432 (D8TLB8), VOLCADRAFT_73445 (D8TNK5), VOLCADRAFT_48964 (D8TP11), VOLCADRAFT_116740 (D8TP82), VOLCADRAFT_103851 (D8TPM5), VOLCADRAFT_80185 (D8TPV8), phV32 (VOLCADRAFT_104390, D8TTE6), VOLCADRAFT_59832 (D8TU53), VOLCADRAFT_104950 (D8TXD1), VOLCADRAFT_92990 (D8U116), VOLCADRAFT_93435 (D8U244), VOLCADRAFT_93895 (D8U3C7), VOLCADRAFT_76201 (D8U6G3), VOLCADRAFT_118854 (D8U7V3), VOLCADRAFT_95582 (D8U801), VOLCADRAFT_121440 (D8UA75), VOLCADRAFT_107192 (D8UCI8), VOLCADRAFT_119489 (D8UDE3), VOLCADRAFT_67840 (D8UEM9), VOLCADRAFT_34979 (D8UF78), VOLCADRAFT_68554 (D8UGJ8), VOLCADRAFT_99013 (D8UGU1)
